EMBL GEMs Hyphomonas oceanitis SCH89: Vitamins and Cofactor Biosynthesis
Organism: Hyphomonas oceanitis SCH89
6 reactions and 4 genes.
The model file names no subsystems; reactions are grouped by the subsystem or pathway that their identifiers have in BiGG, VMH, KEGG or MetaCyc, so a group may be only a fragment of its pathway.

1. Acyl Carrier Protein Synthase, EC 3.6.1.-
   CoA + H2O -> 2 H+ + Pantetheine 4'-phosphate + Adenosine 3',5'-bisphosphate  (cytosol)
   Genes: WP_035534921.1

2. Oxygen Independent coproporphyrinogen-III oxidase
   2 S-Adenosyl-L-methionine + Coproporphyrinogen III + 2 NADPH + 2 Ferredoxin (oxidized form 4:2) -> 2 CO2 + 2 5'-Deoxyadenosine + 2 H+ + 2 L-Methionine + 2 NADP+ + Protoporphyrinogen IX + 2 Ferredoxin (reduced form 4:2)  (cytosol)
   Genes: WP_035537716.1

3. Hydroxymethylpyrimidine kinase (CTP)
   4-Amino-5-hydroxymethyl-2-methylpyrimidine + CTP -> 4-Amino-2-methyl-5-phosphomethylpyrimidine + CDP + H+  (cytosol)
   Genes: WP_035539874.1

4. Hydroxymethylpyrimidine kinase (UTP)
   4-Amino-5-hydroxymethyl-2-methylpyrimidine + UTP -> 4-Amino-2-methyl-5-phosphomethylpyrimidine + H+ + UDP  (cytosol)
   Genes: WP_035539874.1

5. Hydroxymethylpyrimidine kinase (GTP)
   4-Amino-5-hydroxymethyl-2-methylpyrimidine + GTP -> 4-Amino-2-methyl-5-phosphomethylpyrimidine + GDP + H+  (cytosol)
   Genes: WP_035539874.1

6. Phosphopantothenate-cysteine ligase, EC 6.3.2.5
   D-4'-Phosphopantothenate + CTP + L-Cysteine -> N-((R)-4-Phosphopantothenoyl)-L-cysteine + CDP + H+ + Phosphate  (cytosol)
   Genes: WP_035538250.1